One subsystem of KBase model GCF_000689415.1, a genome-scale metabolic model of Pseudomonas knackmussii B13: 13 reactions and 32 genes.
The model file names no subsystems; reactions are grouped by the subsystem or pathway that their identifiers have in BiGG, VMH, KEGG or MetaCyc, so a group may be only a fragment of its pathway.

reaction | equation | compartment | EC | gene rule | PMID
nitrite transport in via proton symport, reversible | H+ [extracellular space] + Nitrite [extracellular space] ⇌ H+ [cytosol] + Nitrite [cytosol] | several | - | PKB_RS09680 | -
Cadmium-translocating P-type ATPase | H2O [cytosol] + ATP [cytosol] + Cd2+ [cytosol] → ADP [cytosol] + Phosphate [cytosol] + H+ [cytosol] + Cd2+ [extracellular space] | several | 3.6.3.3, 3.6.3.46, 3.A.3.-.- | PKB_RS20810 and PKB_RS16325 and PKB_RS23860 and PKB_RS05775 and PKB_RS16330 | -
FMNH2-dependent monooxygenase (sulfoacetate) | O2 + FMNH2 + Sulfoacetate → H2O + Glyoxalate + FMN + H+ + Sulfite | cytosol | - | PKB_RS12240 | -
phosphate-transporting ATPase | H2O [cytosol] + ATP [cytosol] + Phosphate [extracellular space] ⇌ ADP [cytosol] + 2 Phosphate [cytosol] + H+ [cytosol] | several | 3.6.3.27, 3.A.1.7.-, 7.3.2.1 | PKB_RS28065 and PKB_RS17160 and PKB_RS17165 and PKB_RS28070 and PKB_RS17175 and PKB_RS28075 and PKB_RS17170 and PKB_RS28060 | -
zinc transport via ABC system | H2O [cytosol] + ATP [cytosol] + Zn2+ [extracellular space] → ADP [cytosol] + Phosphate [cytosol] + Zn2+ [cytosol] + H+ [cytosol] | several | 3.A.1.15.-, 7.2.2.s | PKB_RS01210 and PKB_RS01205 and PKB_RS01030 and PKB_RS01045 and PKB_RS01035 and PKB_RS01200 | -
K(+)-importing ATPase | H2O [cytosol] + ATP [cytosol] + K+ [extracellular space] → ADP [cytosol] + Phosphate [cytosol] + H+ [cytosol] + K+ [cytosol] | several | 3.6.3.10, 3.6.3.12, 7.2.2.d | (PKB_RS15060 and PKB_RS09110) or (PKB_RS15055 and PKB_RS09105) or (PKB_RS15065 and PKB_RS09115) | -
FMN-dependent monooxygenase (taurine) | O2 + Taurine + FMNH2 → H2O + FMN + H+ + Sulfite + Aminoacetaldehyde | cytosol | 1.14.14.5 | PKB_RS12240 | -
sulfate-transporting ATPase | H2O [cytosol] + ATP [cytosol] + Sulfate [extracellular space] → ADP [cytosol] + Phosphate [cytosol] + Sulfate [cytosol] + H+ [cytosol] | several | 3.6.3.25 | PKB_RS12195 and PKB_RS12185 and PKB_RS12225 and PKB_RS12190 and PKB_RS12180 | -
ATP phosphohydrolase (ferric-ion-transporting) | H2O [cytosol] + ATP [cytosol] + fe3 [extracellular space] → ADP [cytosol] + Phosphate [cytosol] + H+ [cytosol] + fe3 [cytosol] | several | 3.6.3.30, 7.2.2.e | - | -
Mercury (Hg+2) ABC transporter | H2O [cytosol] + ATP [cytosol] + Hg2+ [cytosol] → ADP [cytosol] + Phosphate [cytosol] + H+ [cytosol] + Hg2+ [extracellular space] | several | - | PKB_RS20810 and PKB_RS16325 and PKB_RS23860 and PKB_RS05775 and PKB_RS16330 | -
FMNH2-dependent monooxygenase (ethanesulfonate) | O2 + FMNH2 + ethanesulfonate → H2O + FMN + H+ + Acetaldehyde + Sulfite | cytosol | - | PKB_RS12240 | -
thiosulfate transport via ABC system | H2O [cytosol] + ATP [cytosol] + H2S2O3 [extracellular space] → ADP [cytosol] + Phosphate [cytosol] + H+ [cytosol] + H2S2O3 [cytosol] | several | 3.6.3.25, 7.3.2.d | (PKB_RS12195 and PKB_RS12225) or PKB_RS12180 | -
FMNH2-dependent monooxygenase | O2 + FMNH2 + Isethionate → H2O + FMN + H+ + Sulfite + Glycolaldehyde | cytosol | 1.14.14.5 | PKB_RS12240 | -

Genes: PKB_RS09680, PKB_RS20810, PKB_RS16325, PKB_RS23860, PKB_RS05775, PKB_RS16330, PKB_RS12240, PKB_RS28065, PKB_RS17160, PKB_RS17165, PKB_RS28070, PKB_RS17175, PKB_RS28075, PKB_RS17170, PKB_RS28060, PKB_RS01210, PKB_RS01205, PKB_RS01030, PKB_RS01045, PKB_RS01035, PKB_RS01200, PKB_RS15060, PKB_RS09110, PKB_RS15055, PKB_RS09105, PKB_RS15065, PKB_RS09115, PKB_RS12195, PKB_RS12185, PKB_RS12225, PKB_RS12190, PKB_RS12180

Subsystem: Inorganic Ion Transport and Metabolism